MapMan bin: Carbohydrate metabolism > sorbitol metabolism > aldose 6-phosphate reductase
Species: Brassica rapa
Database: MapMan bin assignment (PLAZA 5.0)
Identifier: 3.5.1
Parent bin: Carbohydrate metabolism > sorbitol metabolism

Genes assigned to this bin (1):
- BraA09t41226Z
